Glycosphingolipid biosynthesis - ganglio series - Postia placenta
KEGG pathway ppl00604
Organism: Postia placenta (Eukaryotes > Fungi > Basidiomycetes > Agaricomycetes)
The steps and any description are KEGG's general ones. This genome's genes are matched to them by orthology.
Only part of this genome's gene assignments is listed here.
Class: Metabolism > Glycan biosynthesis and metabolism

## Reactions
- GM2 => GM3. GM2 + H2O <=> GM3 + N-Acetyl-D-galactosamine (R06004, EC 3.2.1.52). Catalysed by hexosaminidase: POSPLDRAFT_106181, POSPLDRAFT_134894, POSPLDRAFT_134907, POSPLDRAFT_135046, POSPLDRAFT_61331.
